L-leucine degradation in Cuscuta campestris

Class: Amino-acid degradation. Proteins placed by automatic annotation (unreviewed entries).

Sub-pathway: (S)-3-hydroxy-3-methylglutaryl-CoA from 3-isovaleryl-CoA
Step 2 of 3: methylcrotonoyl-CoA carboxylase (EC 6.4.1.4). Genes: CCAM_LOCUS10145 (A0A484KXZ8), CCAM_LOCUS23665 (A0A484M041)
  3-methylbut-2-enoyl-CoA + hydrogencarbonate + ATP = 3-methyl-(2E)-glutaconyl-CoA + ADP + phosphate + H(+) [RHEA:13589]
